Pathway: Pyrimidine metabolism - Octadecabacter antarcticus
KEGG pathway oat00240
Organism: Octadecabacter antarcticus (Prokaryotes > Bacteria > Alphaproteobacteria > Octadecabacter)
Genes are placed on KEGG's reference pathway by orthology. The organism may not use every step.
Class: Metabolism > Nucleotide metabolism

## Pyrimidine degradation, uracil => beta-alanine, thymine => 3-aminoisobutanoate (module M00046, complete in this genome)
1. Uracil <=> 5,6-Dihydrouracil. 5,6-Dihydrouracil + NAD+ <=> Uracil + NADH + H+ (R00977, EC 1.3.1.1). Catalysed by dihydropyrimidine dehydrogenase (NAD+) subunit PreT: OAN307_c41910; dihydropyrimidine dehydrogenase (NAD+) subunit PreA: yeiA (OAN307_c41920).
2. 5,6-Dihydrouracil <=> 3-Ureidopropionate. 5,6-Dihydrouracil + H2O <=> 3-Ureidopropionate (R02269, EC 3.5.2.2). Catalysed by dihydropyrimidinase: hyuA (OAN307_c24370), dht (OAN307_c41950).
3. 3-Ureidopropionate => beta-Alanine. 3-Ureidopropionate + H2O <=> beta-Alanine + CO2 + Ammonia (R00905, EC 3.5.1.6). Catalysed by beta-ureidopropionase / N-carbamoyl-L-amino-acid hydrolase: amaB (OAN307_c41940).
4. New starting compound: Thymine <=> (R)-5,6-Dihydrothymine. (R)-5,6-Dihydrothymine + NAD+ <=> Thymine + NADH + H+ (R11026, EC 1.3.1.1). Catalysed by dihydropyrimidine dehydrogenase (NAD+) subunit PreT: OAN307_c41910; dihydropyrimidine dehydrogenase (NAD+) subunit PreA: yeiA.
5. (R)-5,6-Dihydrothymine <=> (R)-3-Ureidoisobutyrate. (R)-5,6-Dihydrothymine + H2O <=> (R)-3-Ureidoisobutyrate (R03055, EC 3.5.2.2). Catalysed by dihydropyrimidinase: hyuA, dht.
6. (R)-3-Ureidoisobutyrate => (R)-3-Amino-2-methylpropanoate. (R)-3-Ureidoisobutyrate + H2O <=> (R)-3-Amino-2-methylpropanoate + CO2 + Ammonia (R04666, EC 3.5.1.6). Catalysed by beta-ureidopropionase / N-carbamoyl-L-amino-acid hydrolase: amaB.

## Pyrimidine ribonucleotide biosynthesis, UMP => UDP/UTP,CDP/CTP (module M00052, complete in this genome)
1. UMP <=> UDP. ATP + UMP <=> ADP + UDP (R00158, EC 2.7.4.22). Catalysed by uridylate kinase: pyrH (OAN307_c23680).
2. UDP <=> UTP. ATP + UDP <=> ADP + UTP (R00156, EC 2.7.4.6). Catalysed by nucleoside-diphosphate kinase: ndk (OAN307_c27110).
3. UTP => CTP. ATP + UTP + Ammonia <=> ADP + Orthophosphate + CTP (R00571, EC 6.3.4.2). Catalysed by CTP synthase: OAN307_c16140. Alternatively: ATP + UTP + L-Glutamine + H2O <=> ADP + Orthophosphate + CTP + L-Glutamate (R00573, EC 6.3.4.2). Catalysed by CTP synthase: OAN307_c16140.
4. CTP <=> CDP. ATP + CDP <=> ADP + CTP (R00570, EC 2.7.4.6). Catalysed by nucleoside-diphosphate kinase: ndk.

## De novo pyrimidine biosynthesis, glutamine (+ PRPP) => UMP (module M00051, partly present)
1. L-Glutamine => Carbamoyl phosphate. 2 ATP + L-Glutamine + HCO3- + H2O <=> 2 ADP + Orthophosphate + L-Glutamate + Carbamoyl phosphate (R00575, EC 6.3.5.5). Catalysed by carbamoyl-phosphate synthase large subunit: carB (OAN307_c09950); carbamoyl-phosphate synthase small subunit: carA (OAN307_c17020).
2. Carbamoyl phosphate => N-Carbamoyl-L-aspartate. Carbamoyl phosphate + L-Aspartate <=> Orthophosphate + N-Carbamoyl-L-aspartate (R01397, EC 2.1.3.2). Catalysed by aspartate carbamoyltransferase catalytic subunit: pyrB (OAN307_c01980).
3. N-Carbamoyl-L-aspartate <=> (S)-Dihydroorotate. (S)-Dihydroorotate + H2O <=> N-Carbamoyl-L-aspartate (R01993, EC 3.5.2.3). Catalysed by dihydroorotase: OAN307_c02010, pyrC (OAN307_c21490).
4. (S)-Dihydroorotate <=> Orotate. (S)-Dihydroorotate + Quinone <=> Orotate + Hydroquinone (R01868, EC 1.3.5.2). Catalysed by dihydroorotate dehydrogenase: pyrD (OAN307_c36820).
5. Orotate + 5-Phospho-alpha-D-ribose 1-diphosphate <=> Orotidine 5'-phosphate. Orotidine 5'-phosphate + Diphosphate <=> Orotate + 5-Phospho-alpha-D-ribose 1-diphosphate (R01870, EC 2.4.2.10). Catalysed by orotate phosphoribosyltransferase: pyrE (OAN307_c21480).
6. Orotidine 5'-phosphate => UMP. Orotidine 5'-phosphate <=> UMP + CO2 (R00965, EC 4.1.1.23). Catalysed by orotidine-5'-phosphate decarboxylase: pyrF (OAN307_c00140).

## Pyrimidine deoxyribonucleotide biosynthesis, UDP => dTTP (module M00938, partly present)
1. UDP => dUDP. dUDP + Thioredoxin disulfide + H2O <=> Thioredoxin + UDP (R02018, EC 1.17.4.1). Catalysed by ribonucleoside-diphosphate reductase alpha chain: OAN307_c20720, OAN307_c37770, nrdJ (OAN307_c22330).
2. dUDP <=> dUTP. ATP + dUDP <=> ADP + dUTP (R02331, EC 2.7.4.6). Catalysed by nucleoside-diphosphate kinase: ndk.
3. dUTP => dUMP. dUTP + H2O <=> dUMP + Diphosphate (R02100, EC 3.6.1.23). Catalysed by dUTP diphosphatase: dut (OAN307_c38910).
4. dUMP => dTMP. 5,10-Methylenetetrahydrofolate + dUMP + NADPH + H+ <=> Tetrahydrofolate + dTMP + NADP+ (R06613, EC 2.1.1.148). Catalysed by thymidylate synthase (FAD): OAN307_c15820.
5. dTMP => dTDP. ATP + dTMP <=> ADP + dTDP (R02094, EC 2.7.4.9). Catalysed by dTMP kinase: tmk (OAN307_c35570).
6. dTDP <=> dTTP. ATP + dTDP <=> ADP + dTTP (R02093, EC 2.7.4.6). Catalysed by nucleoside-diphosphate kinase: ndk.

## Deoxyribonucleotide biosynthesis, ADP/GDP/CDP/UDP => dATP/dGTP/dCTP/dUTP (module M00053, partly present)
1. ADP => dADP. dADP + Thioredoxin disulfide + H2O <=> Thioredoxin + ADP (R02017, EC 1.17.4.1). Catalysed by ribonucleoside-diphosphate reductase alpha chain: OAN307_c20720, OAN307_c37770, nrdJ.
2. dADP => dATP. ATP + dADP <=> ADP + dATP (R01137, EC 2.7.4.6). Catalysed by nucleoside-diphosphate kinase: ndk.
3. New starting compound: GDP => dGDP. dGDP + Thioredoxin disulfide + H2O <=> GDP + Thioredoxin (R02019, EC 1.17.4.1). Catalysed by ribonucleoside-diphosphate reductase alpha chain: OAN307_c20720, OAN307_c37770, nrdJ.
4. dGDP => dGTP. ATP + dGDP <=> ADP + dGTP (R01857, EC 2.7.4.6). Catalysed by nucleoside-diphosphate kinase: ndk.
5. New starting compound: CDP => dCDP. dCDP + Thioredoxin disulfide + H2O <=> Thioredoxin + CDP (R02024, EC 1.17.4.1). Catalysed by ribonucleoside-diphosphate reductase alpha chain: OAN307_c20720, OAN307_c37770, nrdJ.
6. dCDP <=> dCTP. ATP + dCDP <=> ADP + dCTP (R02326, EC 2.7.4.6). Catalysed by nucleoside-diphosphate kinase: ndk.
7. New starting compound: UDP => dUDP. Reaction R02018 (OAN307_c20720, OAN307_c37770, nrdJ), as in step 1 of module M00938.
8. dUDP <=> dUTP. Reaction R02331 (ndk), as in step 2 of module M00938.

## Further reactions
* (Z)-3-Ureidoacrylate peracid => (Z)-3-Peroxyaminoacrylate. (Z)-3-Ureidoacrylate peracid + H2O <=> (Z)-3-Peroxyaminoacrylate + Carbamate (R09947, EC 3.5.1.110). Catalysed by ureidoacrylate peracid hydrolase: OAN307_c36130.
* Uracil => UMP. UMP + Diphosphate <=> Uracil + 5-Phospho-alpha-D-ribose 1-diphosphate (R00966, EC 2.4.2.9). Catalysed by uracil phosphoribosyltransferase: upp (OAN307_c37030).
* UMP => Uridine. UMP + H2O <=> Uridine + Orthophosphate (R00963, EC 3.1.3.5). Catalysed by 5'/3'-nucleotidase: surE (OAN307_c21350); 5'-nucleotidase / UDP-sugar diphosphatase: OAN307_c36800.
* Uracil <=> Pseudouridine 5'-phosphate. Uracil + D-Ribose 5-phosphate <=> Pseudouridine 5'-phosphate + H2O (R01055, EC 4.2.1.70). Catalysed by pseudouridylate synthase: OAN307_c24220.
* dUMP => dUDP. ATP + dUMP <=> ADP + dUDP (R02098, EC 2.7.4.9). Catalysed by dTMP kinase: tmk.
* dUMP => Deoxyuridine. dUMP + H2O <=> Deoxyuridine + Orthophosphate (R02102, EC 3.1.3.5, 3.1.3.89). Catalysed by 5'/3'-nucleotidase: surE; 5'-nucleotidase: OAN307_c48260; 5'-nucleotidase / UDP-sugar diphosphatase: OAN307_c36800.
* Deoxyuridine => dUMP. ATP + Deoxyuridine <=> ADP + dUMP (R02099, EC 2.7.1.21). Catalysed by thymidine kinase: tdk (OAN307_c09860).
* Deoxyuridine <=> Uracil. Deoxyuridine + Orthophosphate <=> Uracil + 2-Deoxy-D-ribose 1-phosphate (R02484, EC 2.4.2.4). Catalysed by thymidine phosphorylase: deoA (OAN307_c37060).
* dTMP => Thymidine. dTMP + H2O <=> Thymidine + Orthophosphate (R01569, EC 3.1.3.5, 3.1.3.89). Catalysed by 5'/3'-nucleotidase: surE; 5'-nucleotidase: OAN307_c48260; 5'-nucleotidase / UDP-sugar diphosphatase: OAN307_c36800.
* Thymidine => dTMP. ATP + Thymidine <=> ADP + dTMP (R01567, EC 2.7.1.21). Catalysed by thymidine kinase: tdk.
* Thymidine <=> Thymine + 2-Deoxy-D-ribose 1-phosphate. Thymidine + Orthophosphate <=> Thymine + 2-Deoxy-D-ribose 1-phosphate (R01570, EC 2.4.2.4). Catalysed by thymidine phosphorylase: deoA.
* dTTP => dTMP. dTTP + H2O <=> dTMP + Diphosphate (R11323, EC 3.6.1.9, 3.6.1.-). Catalysed by nucleoside triphosphate diphosphatase: mazG (OAN307_c27300); nucleoside triphosphate pyrophosphatase: OAN307_c29100, OAN307_c48020.
* Ureidoacrylate => Aminoacrylate + Carbamate. Ureidoacrylate + H2O <=> Aminoacrylate + Carbamate (R09980, EC 3.5.1.110). Catalysed by ureidoacrylate peracid hydrolase: OAN307_c36130.
* UTP => UMP. UTP + H2O <=> UMP + Diphosphate (R00662, EC 3.6.1.9, 3.6.1.-). Catalysed by nucleoside triphosphate diphosphatase: mazG; nucleoside triphosphate pyrophosphatase: OAN307_c29100, OAN307_c48020.
* CTP => CMP. CTP + H2O <=> CMP + Diphosphate (R00515, EC 3.6.1.9, 3.6.1.-). Catalysed by nucleoside triphosphate diphosphatase: mazG; nucleoside triphosphate pyrophosphatase: OAN307_c29100, OAN307_c48020.
* Cytosine => Uracil. Cytosine + H2O <=> Uracil + Ammonia (R00974, EC 3.5.4.1). Catalysed by cytosine/creatinine deaminase: codA (OAN307_c07440), OAN307_c18720.
* CMP => Cytidine. CMP + H2O <=> Cytidine + Orthophosphate (R00511, EC 3.1.3.5). Catalysed by 5'/3'-nucleotidase: surE; 5'-nucleotidase / UDP-sugar diphosphatase: OAN307_c36800.
* CMP <=> CDP. ATP + CMP <=> ADP + CDP (R00512, EC 2.7.4.25). Catalysed by CMP/dCMP kinase: cmk (OAN307_c39580).
* dCMP => dUMP. dCMP + H2O <=> dUMP + Ammonia (R01663, EC 3.5.4.12). Catalysed by dCMP deaminase: OAN307_c10150.
* dCMP => Deoxycytidine. dCMP + H2O <=> Deoxycytidine + Orthophosphate (R01664, EC 3.1.3.5, 3.1.3.89). Catalysed by 5'/3'-nucleotidase: surE; 5'-nucleotidase: OAN307_c48260; 5'-nucleotidase / UDP-sugar diphosphatase: OAN307_c36800.
* dCMP <=> dCDP. ATP + dCMP <=> ADP + dCDP (R01665, EC 2.7.4.25). Catalysed by CMP/dCMP kinase: cmk.
* 2'-Deoxy-5-hydroxymethylcytidine-5'-diphosphate => 2'-Deoxy-5-hydroxymethylcytidine-5'-triphosphate. 2'-Deoxy-5-hydroxymethylcytidine-5'-diphosphate + ATP <=> 2'-Deoxy-5-hydroxymethylcytidine-5'-triphosphate + ADP (R00139, EC 2.7.4.6). Catalysed by nucleoside-diphosphate kinase: ndk.
* Deoxycytidine => Deoxyuridine. Deoxycytidine + H2O <=> Deoxyuridine + Ammonia (R02485, EC 3.5.4.5). Catalysed by cytidine deaminase: cdd (OAN307_c37070).
* dCTP => dUTP. dCTP + H2O <=> dUTP + Ammonia (R02325, EC 3.5.4.13). Catalysed by dCTP deaminase: dcd (OAN307_c27400).
* Cytidine => Uridine. Cytidine + H2O <=> Uridine + Ammonia (R01878, EC 3.5.4.5). Catalysed by cytidine deaminase: cdd.
* 5-Methylcytosine => Thymine. 5-Methylcytosine + H2O <=> Thymine + Ammonia (R01411, EC 3.5.4.1). Catalysed by cytosine/creatinine deaminase: codA, OAN307_c18720.
* 2',3'-Cyclic UMP => 3'-UMP. 2',3'-Cyclic UMP + H2O <=> 3'-UMP (R03538, EC 3.1.4.16). Catalysed by 2',3'-cyclic-nucleotide 2'-phosphodiesterase: OAN307_c14700.
* 3'-UMP => Uridine. 3'-UMP + H2O <=> Uridine + Orthophosphate (R01877, EC 3.1.3.6). Catalysed by 5'/3'-nucleotidase: surE.
* 2',3'-Cyclic CMP => 3'-CMP. 2',3'-Cyclic CMP + H2O <=> 3'-CMP (R03929, EC 3.1.4.16). Catalysed by 2',3'-cyclic-nucleotide 2'-phosphodiesterase: OAN307_c14700.
* 3'-CMP => Cytidine. 3'-CMP + H2O <=> Cytidine + Orthophosphate (R02370, EC 3.1.3.6). Catalysed by 5'/3'-nucleotidase: surE.

## Compounds on the reference map, across all species
UDP; DNA; RNA; CMP; CTP; L-Glutamine; UTP; Urea; beta-Alanine; UMP; Uracil; CDP; 5-Phospho-alpha-D-ribose 1-diphosphate; Carbamoyl phosphate; Thymine; Thymidine; 3-Oxopropanoate; dCMP; Orotate; Uridine; (S)-Dihydroorotate; dTDP; dTMP; dUMP; Cytosine; Malonate; 5,6-Dihydrouracil; N-Carbamoyl-L-aspartate; dCTP; dTTP; dUTP; Cytidine; Deoxyuridine; 2-Deoxy-D-ribose 1-phosphate; dCDP; Barbiturate; Deoxycytidine; 3',5'-Cyclic CMP; 3-Hydroxypropanoate; Orotidine 5'-phosphate; Pseudouridine 5'-phosphate; (R)-3-Amino-2-methylpropanoate; dUDP; 3'-UMP; Carbamate; Pseudouridine; Methylmalonate; 2',3'-Cyclic CMP; 2',3'-Cyclic UMP; 5-Methylcytosine; 3-Ureidopropionate; 5-Hydroxymethyldeoxycytidylate; 5-Methylbarbiturate; 3'-CMP; P1,P4-Bis(5'-uridyl) tetraphosphate; 2'-Deoxy-5-hydroxymethylcytidine-5'-diphosphate; 2'-Deoxy-5-hydroxymethylcytidine-5'-triphosphate; 3-Oxo-3-ureidopropanoate; (Z)-3-Ureidoacrylate peracid; (Z)-3-Peroxyaminoacrylate; Aminoacrylate; Ureidoacrylate; 3-Oxo-3-ureidoisobutyrate; (R)-5,6-Dihydrothymine; (R)-3-Ureidoisobutyrate; 3',5'-Cyclic UMP

## Modules complete in this genome
* Pyrimidine degradation, uracil => beta-alanine, thymine => 3-aminoisobutanoate (M00046)
* Pyrimidine ribonucleotide biosynthesis, UMP => UDP/UTP,CDP/CTP (M00052)

## Related pathways
* Pentose phosphate pathway; Arginine biosynthesis; Alanine, aspartate and glutamate metabolism; Valine, leucine and isoleucine degradation; beta-Alanine metabolism
